D-alanine biosynthesis in Halobacillus alkaliphilus

Class: Amino-acid biosynthesis. Proteins placed by automatic annotation (unreviewed entries).

Sub-pathway: D-alanine from L-alanine
Step 1 of 1: alanine racemase (EC 5.1.1.1). Genes: SAMN05216353_10479 (A0A1I2KCZ4), SAMN05216353_12127 (A0A1I2NXD7)
  L-alanine = D-alanine [RHEA:20249]
